# Starch and sucrose metabolism - Methanothermobacter sp. THM-1
KEGG pathway mthm00500
Organism: Methanothermobacter sp. THM-1 (Prokaryotes > Archaea > Methanobacteriota > Methanothermobacter)
Derived from the reference map by orthology, which does not show that the pathway is active here.
Class: Metabolism > Carbohydrate metabolism

Reactions
D-Glucose 1-phosphate => UDP-glucose. UTP + D-Glucose 1-phosphate <=> Diphosphate + UDP-glucose (R00289, EC 2.7.7.9). Catalysed by UTP--glucose-1-phosphate uridylyltransferase: galU (FZP57_04800).
D-Glucose 1-phosphate <=> D-Glucose 6-phosphate (R08639, EC 5.4.2.2). Catalysed by phosphomannomutase / phosphoglucomutase: glmM (FZP57_00545), FZP57_01385.
UDP-glucose + D-Glucose 6-phosphate => alpha,alpha'-Trehalose 6-phosphate. UDP-glucose + alpha-D-Glucose 6-phosphate <=> UDP + alpha,alpha'-Trehalose 6-phosphate (R02737, EC 2.4.1.15). Catalysed by trehalose 6-phosphate synthase: FZP57_01380.
alpha,alpha'-Trehalose 6-phosphate => alpha,alpha-Trehalose. alpha,alpha'-Trehalose 6-phosphate + H2O <=> alpha,alpha-Trehalose + Orthophosphate (R02778, EC 3.1.3.12). Catalysed by trehalose 6-phosphate phosphatase: otsB (FZP57_01395).

Compounds on the reference map, across all species
UDP-glucose; D-Glucose; D-Fructose 6-phosphate; Sucrose; D-Glucose 6-phosphate; D-Fructose; D-Glucose 1-phosphate; Cellobiose; Maltose; Isomaltose; Starch; Dextran; GDP-glucose; ADP-glucose; CDP-glucose; beta-D-Glucose 1-phosphate; alpha,alpha'-Trehalose 6-phosphate; Amylose; Dextrin; Cellulose; beta-D-Glucoside; 1,3-beta-D-Glucan; Cyclomaltodextrin; alpha,alpha-Trehalose; alpha-D-Glucose 1,6-bisphosphate; Levanbiose; Cellodextrin; Maltodextrin; Sucrose 6'-phosphate; Maltose 6'-phosphate; (2,1-beta-D-Fructosyl)n; 6-Phospho-beta-D-glucosyl-(1,4)-D-glucose; 3-Ketosucrose; Levan; 1-alpha-D-[(1->4)-alpha-D-Glucosyl](n-1)-alpha-D-glucopyranoside; Sucrose 6-phosphate; alpha-Maltose 1-phosphate

Related pathways
Glycolysis / Gluconeogenesis; Amino sugar and nucleotide sugar metabolism
